Target: Ighv8-9
Organism: Mus musculus (translated from human by orthology)
Identifier: A0A075B5X1

Regulation collected from pathway and interaction resources:
- Foxp3 (Forkhead box protein P3) regulates transcription of Ighv8-9 [HTRIdb; PMID 20554955]